RNA biosynthesis > transcriptional regulation > NF-Y transcription factor complex > component NF-YC
Coffea canephora, MapMan bin assignment (PLAZA 5.0)

Identifier: 15.5.49.3
Parent bin: RNA biosynthesis > transcriptional regulation > NF-Y transcription factor complex

Genes assigned to this bin (3):
- Cc08_g14410
- Cc02_g33640
- Cc03_g03220
